Exopolysaccharide biosynthesis - Phoenix dactylifera (date palm)
KEGG pathway pda00543
Organism: Phoenix dactylifera (date palm) (Eukaryotes > Plants > Monocots > Palm family)
Derived from the reference map by orthology, which does not show that the pathway is active here.
Class: Metabolism > Glycan biosynthesis and metabolism

Extracellular polysaccharides or exopolysaccharides (EPS) are diverse macromolecules synthesized by microorganisms and secreted into the surrounding environment. Major parts of biofilms for bacterial communities are formed by exopolysaccharides, such as colonic acid, alginate, Psl polysaccharide, poly-N-acetyl-glucosamine and vibrio polysaccharide. Other examples of EPSs include amylovoran and stewartan in plant-pathogenic bacteria, as well as industrially used xanthan.

Genes:
103706877: probable serine acetyltransferase 2 isoform X1 [K00640; EC 2.3.1.30]
103711196: probable serine acetyltransferase 1 [K00640; EC 2.3.1.30]
103714919: serine acetyltransferase 1, chloroplastic-like [K00640; EC 2.3.1.30]
103716589: probable serine acetyltransferase 2 isoform X2 [K00640; EC 2.3.1.30]
103721817: probable serine acetyltransferase 1 [K00640; EC 2.3.1.30]
103723527: LOW QUALITY PROTEIN: probable serine acetyltransferase 4 [K00640; EC 2.3.1.30]
